DNA replication in Candidatus Nitrosacidicoccus tergens

Class: Genetic information processing. Proteins placed by automatic annotation (unreviewed entries).

Member: ribonucleoside-diphosphate reductase (EC 1.17.4.1). Genes: nrdB (NSCAC_1296, A0A7G1QAI1), nrdA (NSCAC_1295, A0A7G1QAP2)
  a 2'-deoxyribonucleoside 5'-diphosphate + [thioredoxin]-disulfide + H2O = a ribonucleoside 5'-diphosphate + [thioredoxin]-dithiol [RHEA:23252]
